Organism: Paraburkholderia ribeironis. Proteins placed by automatic annotation (unreviewed entries).

Member: enoyl-[acyl-carrier-protein] reductase (NADH) (EC 1.3.1.9). Genes: fabI (BN2475_120178, A0A1N7RRH2)
  a 2,3-saturated acyl-[ACP] + NAD(+) = a (2E)-enoyl-[ACP] + NADH + H(+) [RHEA:10240]
Member: enoyl-[acyl-carrier-protein] reductase (NADH) (EC 1.3.1.9); trans-2-enoyl-CoA reductase (NAD(+)) (EC 1.3.1.44). Genes: fabV (BN2475_190182, A0A1N7RW40)
  a 2,3-saturated acyl-[ACP] + NAD(+) = a (2E)-enoyl-[ACP] + NADH + H(+) [RHEA:10240]
  a 2,3-saturated acyl-CoA + NAD(+) = a (2E)-enoyl-CoA + NADH + H(+) [RHEA:18177]
Member: beta-ketoacyl-[acyl-carrier-protein] synthase III (EC 2.3.1.180). Genes: fabH (BN2475_770022, A0A1N7SJJ3)
  malonyl-[ACP] + acetyl-CoA + H(+) = 3-oxobutanoyl-[ACP] + CO2 + CoA [RHEA:12080]
Member: 3-oxoacyl-[acyl-carrier-protein] reductase (EC 1.1.1.100). Genes: fabG (BN2475_770020, A0A1N7SJT9)
  a (3R)-hydroxyacyl-[ACP] + NADP(+) = a 3-oxoacyl-[ACP] + NADPH + H(+) [RHEA:17397]
Member: beta-ketoacyl-[acyl-carrier-protein] synthase I (EC 2.3.1.41); beta-ketoacyl-[acyl-carrier-protein] synthase II (EC 2.3.1.179). Genes: fabF (BN2475_770018, A0A1N7SKU6)
  a fatty acyl-[ACP] + malonyl-[ACP] + H(+) = a 3-oxoacyl-[ACP] + holo-[ACP] + CO2 [RHEA:22836]
  (9Z)-hexadecenoyl-[ACP] + malonyl-[ACP] + H(+) = 3-oxo-(11Z)-octadecenoyl-[ACP] + holo-[ACP] + CO2 [RHEA:55040]
Other members. Genes: acpP (BN2475_250120, A0A1N7RYW4), BN2475_450015 (A0A1N7S9R3), accB (BN2475_470157, A0A1N7SBP7), acpP (BN2475_770019, A0A1N7SJL5)

Pathway: fatty acid biosynthesis (lipid metabolism) in Paraburkholderia ribeironis.
